Pyruvate fermentation to lactate in Thalassospira alkalitolerans

Class: Fermentation. Proteins placed by automatic annotation (unreviewed entries).

Sub-pathway: (S)-lactate from pyruvate
Step 1 of 1: L-lactate dehydrogenase (EC 1.1.1.27). Genes: ldh (TALK_21695, A0A1Y2L5Y5)
  (S)-lactate + NAD(+) = pyruvate + NADH + H(+) [RHEA:23444]
